# Parkinson disease - Otolemur garnettii (small-eared galago)
KEGG pathway oga05012
Organism: Otolemur garnettii (small-eared galago) (Eukaryotes > Animals > Mammals > Primates)
Derived from the reference map by orthology, which does not show that the pathway is active here.
Class: Human Diseases > Neurodegenerative disease

## Interactions and regulation (reference wiring, genes placed by orthology)
  UBA1/UBA7 binds UBA52 group (UBA52, RPS27A, UBB, 100944913 [RP-S27Ae]).
  PRKN has lost its interaction with UBE2L3 group (UBE2L3, UBE2L6, 100940843 [UBE2L3], 100948747 [UBE2L3], 100949391 [UBE2L3], 100965641 [UBE2L3], 105886449 [UBE2L3]), the complex of PSMA6 group (PSMA6, PSMA2, PSMA4, PSMA7, PSMA8, PSMA5, PSMA1, PSMA3, PSMB6, PSMB7, PSMB3, PSMB2, PSMB5, PSMB1, PSMB4, 100964077 [PSMB3], 105886609 [PSMB3]) + PSMC2 group (PSMC2, PSMC1, PSMC4, PSMC6, PSMC3, PSMC5, PSMD2, PSMD1, PSMD3, PSMD9, PSMD12, PSMD11, PSMD6, PSMD7, PSMD13, PSMD4, PSMD14, PSMD8, ADRM1, SEM1, 100944801 [PSMC1], 100955990 [PSMD7]), SNCA, GPR37, SEPTIN5 and SNCAIP.
  UBE2L3 group binds UBA52 group.
  UBA52 group binds UBA52 group.
  SNCA inhibits the complex of PSMA6 group + PSMC2 group.
  SNCA inhibits HSPA5.
  HSPA5 inhibits ATF6, ERN1 and EIF2AK3.
  ATF6 induces expression of DDIT3.
  EIF2AK3 activates EIF2S1.
  EIF2S1 activates ATF4.
  ATF4 induces expression of DDIT3.
  ERN1 activates XBP1.
  Adenosine activates ADORA2A.
  ADORA2A activates GNAL/100966244 [GNAS]/100966563 [GNAS].
  GNAL/100966244 [GNAS]/100966563 [GNAS] activates ADCY5.
  ADCY5 activates 3',5'-Cyclic AMP.
  3',5'-Cyclic AMP activates PRKACA/PRKACB.
  Calcium cation activates CALM3 group (CALM3, CALM2, CALM1, CALML4, CALML5, CALML6, 100942721 [CALM], 100952803 [CALM], 100956147 [CALM]).
  CALM3 group activates CAMK2G group (CAMK2G, CAMK2A, CAMK2B, CAMK2D).
  CAMK2G group activates MAPT by phosphorylation.
  PRKN activates PLCG1.
  PLCG1 activates D-myo-Inositol 1,4,5-trisphosphate and Diacylglycerol.
  D-myo-Inositol 1,4,5-trisphosphate activates ITPR1/ITPR2/ITPR3.
  ITPR1/ITPR2/ITPR3 activates Calcium cation.
  PRKN has lost its interaction with MAOB/MAOA.
  SNCA has lost its interaction with TH.
  Dopamine has lost its interaction with DRD2 and DRD1.
  DRD2 has lost its interaction with GNAI3/GNAI1/GNAI2.
  GNAI3/GNAI1/GNAI2 has lost its interaction with ADCY5.
  DRD1 has lost its interaction with GNAL/100966244 [GNAS]/100966563 [GNAS].
  GNAL/100966244 [GNAS]/100966563 [GNAS] has lost its interaction with ADCY5.
  ADCY5 has lost its interaction with 3',5'-Cyclic AMP.
  3',5'-Cyclic AMP has lost its interaction with PRKACA/PRKACB.
  SNCA inhibits SLC18A1/SLC18A2.
  Rotenone inhibits NDUFV1 group (NDUFV1, NDUFV2, NDUFV3, NDUFA1, NDUFA2, NDUFA3, COXFA4, COXFA4L2, NDUFA5, NDUFA6, NDUFA7, NDUFA8, NDUFA9, NDUFA10, NDUFAB1, NDUFA11, NDUFA12, NDUFA13, NDUFB1, NDUFB2, NDUFB3, NDUFB4, NDUFB5, NDUFB6, NDUFB7, NDUFB8, NDUFB9, NDUFB10, NDUFB11, NDUFS1, NDUFS2, NDUFS3, NDUFS4, NDUFS5, NDUFS6, NDUFS7, NDUFS8, NDUFC1, NDUFC2, 111722776 [NDUFA1], 111723421 [NDUFA1], 111724308 [NDUFA1], 111725086 [NDUFA1], 111722661 [NDUFA4], 100946430 [NDUFA5], 100952930 [NDUFB11]).
  Manganese inhibits SDHA group (SDHA, SDHB, SDHC, SDHD).
  1-Methyl-4-phenylpyridinium inhibits NDUFV1 group.
  PINK1 inhibits NDUFV1 group.
  SNCA inhibits NDUFV1 group.
  Calcium cation activates VDAC1 group (VDAC1, SLC25A5, SLC25A31, SLC25A6, SLC25A4, PPIF, VDAC2, VDAC3).
  VDAC1 group activates 100946237 [CYC] group (100946237 [CYC], 100951508 [CYC], 100952744 [CYC], 100961637 [CYC]).
  100946237 [CYC] group activates CASP9.
  CASP9 activates CASP3.
  TRAP1 inhibits 100946237 [CYC] group.
  PINK1 has lost its interaction with HTRA2.
  HTRA2 inhibits 100946237 [CYC] group.
  APAF1 activates CASP9.
  Maneb inhibits 100949704 [UQCRFS1] group (100949704 [UQCRFS1], 100953005 [CYC1], 100947724 [QCR1], 100962593 [QCR2], 100954158 [QCR6], 100941812 [QCR7], 100951496 [QCR8], 100950415 [QCR9], 100966663 [QCR10]).
  PINK1 has lost its interaction with PRKN.
  PRKN has lost its interaction with MFN1/MFN2.
  PARK7 has lost its interaction with BCL2L1.
  BCL2L1 has lost its interaction with BAX.
  BAX activates 100946237 [CYC] group.
  PRKN has lost its interaction with BAX.
  SNCA inhibits KIF5C group (KIF5C, KIF5A, KIF5B, KLC2, KLC1, KLC4, KLC3).
  TUBAL3 group (TUBAL3, TUBA4A, TUBA8, 100946318 [TUBA], 100947302 [TUBA], 100954785 [TUBA], 100963795 [TUBA], 100963937 [TUBA]) binds TUBB1 group (TUBB1, TUBB4A, TUBB2B, TUBB, TUBB6, TUBB4B, 100945316 [TUBB], 100950590 [TUBB]).
  Reactive oxygen species inhibits KEAP1 and TXN2/100945114 [TXN].
  TXN2/100945114 [TXN] inhibits the complex of DAXX + MAP3K5.
  The complex of DAXX + MAP3K5 activates MAPK9/MAPK10/MAPK8.
  KEAP1 inhibits NFE2L2.
  NFE2L2 induces expression of TXN2/100945114 [TXN].
  DAXX has lost its interaction with PARK7 and TP53.
  PARK7 has lost its interaction with the complex of DAXX + MAP3K5, NFE2L2 and TP53.
  TP53 induces expression of DUSP1.

## Genes
  SDHA (100962647): succinate dehydrogenase [ubiquinone] flavoprotein subunit, mitochondrial isoform X2 [K00234; EC 1.3.5.1]
  SDHB (100965354): succinate dehydrogenase [ubiquinone] iron-sulfur subunit, mitochondrial [K00235; EC 1.3.5.1]
  SDHC (100960137): succinate dehydrogenase cytochrome b560 subunit, mitochondrial [K00236]
  SDHD (100963755): succinate dehydrogenase [ubiquinone] cytochrome b small subunit, mitochondrial [K00237]
  MAOB (100944892): amine oxidase [flavin-containing] B [K00274; EC 1.4.3.4]
  MAOA (100966845): amine oxidase [flavin-containing] A [K00274; EC 1.4.3.4]
  100949704: cytochrome b-c1 complex subunit Rieske, mitochondrial [K00411; EC 7.1.1.8]
  100953005: cytochrome c1, heme protein, mitochondrial [K00413]
  100947724: cytochrome b-c1 complex subunit 1, mitochondrial isoform X2 [K00414]
  100962593: cytochrome b-c1 complex subunit 2, mitochondrial isoform X1 [K00415]
  100954158: cytochrome b-c1 complex subunit 6, mitochondrial isoform X1 [K00416]
  100941812: cytochrome b-c1 complex subunit 7 [K00417]
  100951496: cytochrome b-c1 complex subunit 8 isoform X1 [K00418]
  100950415: cytochrome b-c1 complex subunit 9 [K00419]
  100966663: cytochrome b-c1 complex subunit 10 [K00420]
  TH (100957987): tyrosine 3-monooxygenase isoform X2 [K00501; EC 1.14.16.2]
  PLCG1 (100948398): 1-phosphatidylinositol 4,5-bisphosphate phosphodiesterase gamma-1 isoform X2 [K01116; EC 3.1.4.11]
  APAF1 (100959812): apoptotic protease-activating factor 1 [K02084]
  ATP5PB (100963316): ATP synthase F(0) complex subunit B1, mitochondrial [K02127]
  ATP5MC1 (100945127): ATP synthase F(0) complex subunit C1, mitochondrial [K02128]
  ATP5MC2 (100953993): ATP synthase F(0) complex subunit C2, mitochondrial [K02128]
  ATP5MC3 (100966365): ATP synthase F(0) complex subunit C3, mitochondrial [K02128]
  ATP5F1A (100944367): ATP synthase subunit alpha, mitochondrial [K02132]
  ATP5F1B (100945994): ATP synthase subunit beta, mitochondrial [K02133; EC 7.1.2.2]
  ATP5F1D (100964453): ATP synthase subunit delta, mitochondrial [K02134]
  ATP5F1E (100942284): ATP synthase subunit epsilon, mitochondrial [K02135]
  ATP5F1C (100962241): ATP synthase subunit gamma, mitochondrial [K02136]
  ATP5PO (105887731): ATP synthase subunit O, mitochondrial [K02137]
  ATP5PD (100951333): ATP synthase subunit d, mitochondrial [K02138]
  100955222: ATP synthase subunit d, mitochondrial [K02138]
  BAX (100957285): apoptosis regulator BAX [K02159]
  CALM3 (100941613): calmodulin-3 [K02183]
  100942721: calmodulin-like [K02183]
  CALM2 (100946498): calmodulin-2 [K02183]
  CALM1 (100948288): calmodulin-1 [K02183]
  100952803: calmodulin-like [K02183]
  100956147: calmodulin-like [K02183]
  CALML4 (100964319): calmodulin-like protein 4 isoform X1 [K02183]
  CALML5 (100966114): calmodulin-like protein 5 [K02183]
  CALML6 (105887316): calmodulin-like protein 6 [K02183]
  CASP3 (100961435): caspase-3 [K02187; EC 3.4.22.56]
  100944697: cytochrome c oxidase subunit 4 isoform 2, mitochondrial [K02263]
  100964630: cytochrome c oxidase subunit 4 isoform 1, mitochondrial [K02263]
  100948614: cytochrome c oxidase subunit 5A, mitochondrial-like [K02264]
  100950124: cytochrome c oxidase subunit 5A, mitochondrial-like [K02264]
  100952759: cytochrome c oxidase subunit 5A, mitochondrial-like [K02264]
  100957909: cytochrome c oxidase subunit 5A, mitochondrial [K02264]
  100956638: cytochrome c oxidase subunit 5B, mitochondrial [K02265]
  100941254: cytochrome c oxidase subunit 6A1, mitochondrial [K02266]
  100949257: cytochrome c oxidase subunit 6A2, mitochondrial [K02266]
  100949799: cytochrome c oxidase subunit 6A1, mitochondrial [K02266]
  100955357: cytochrome c oxidase subunit 6B1 [K02267]
  100960658: cytochrome c oxidase subunit 6B2 isoform X1 [K02267]
  100963028: cytochrome c oxidase subunit 6C [K02268]
  111723020: cytochrome c oxidase subunit 6C-like [K02268]
  111723144: cytochrome c oxidase subunit 6C-like [K02268]
  111723145: cytochrome c oxidase subunit 6C-like [K02268]
  111723601: cytochrome c oxidase subunit 6C-like [K02268]
  111723999: cytochrome c oxidase subunit 6C-like [K02268]
  111724013: cytochrome c oxidase subunit 6C-like [K02268]
  111724125: cytochrome c oxidase subunit 6C-like [K02268]
  111724293: cytochrome c oxidase subunit 6C-like [K02268]
  111724885: cytochrome c oxidase subunit 6C-like [K02268]
  111725589: cytochrome c oxidase subunit 6C-like [K02268]
  111726159: cytochrome c oxidase subunit 6C [K02268]
  111726612: cytochrome c oxidase subunit 6C-like [K02268]
  111726804: cytochrome c oxidase subunit 6C-like [K02268]
  111726988: cytochrome c oxidase subunit 6C-like [K02268]
  111727107: cytochrome c oxidase subunit 6C-like [K02268]
  111727402: cytochrome c oxidase subunit 6C-like [K02268]
  111727426: cytochrome c oxidase subunit 6C-like [K02268]
  111727441: cytochrome c oxidase subunit 6C-like [K02268]
  111728416: cytochrome c oxidase subunit 6C-like [K02268]
  111728417: cytochrome c oxidase subunit 6C-like [K02268]
  100951390: cytochrome c oxidase subunit 7A-related protein, mitochondrial [K02270]
  100954120: cytochrome c oxidase subunit 7A1, mitochondrial [K02270]
  100957462: cytochrome c oxidase subunit 7A2, mitochondrial [K02270]
  100960094: cytochrome c oxidase subunit 7A2, mitochondrial [K02270]
  COX7A2L (100962771): cytochrome c oxidase subunit 7A-related protein, mitochondrial [K02270]
  100951826: cytochrome c oxidase subunit 7B, mitochondrial [K02271]
  100953844: cytochrome c oxidase subunit 7B, mitochondrial [K02271]
  100958320: cytochrome c oxidase subunit 7B, mitochondrial [K02271]
  100965534: cytochrome c oxidase subunit 7B2, mitochondrial [K02271]
  111723928: LOW QUALITY PROTEIN: cytochrome c oxidase subunit 7C, mitochondrial [K02272]
  111728562: cytochrome c oxidase subunit 7C, mitochondrial [K02272]
  111728090: cytochrome c oxidase subunit 8A, mitochondrial [K02273]
  DAXX (100966127): death domain-associated protein 6 [K02308]
  PSMA1 (100960814): proteasome subunit alpha type-1 [K02725; EC 3.4.25.1]
  PSMA2 (100948751): proteasome subunit alpha type-2 isoform X2 [K02726; EC 3.4.25.1]
  PSMA3 (100960922): proteasome subunit alpha type-3 [K02727; EC 3.4.25.1]
  PSMA4 (100941101): proteasome subunit alpha type-4 [K02728; EC 3.4.25.1]
  PSMA5 (100947299): proteasome subunit alpha type-5 [K02729; EC 3.4.25.1]
  PSMA6 (100948313): proteasome subunit alpha type-6 [K02730; EC 3.4.25.1]
  PSMA7 (100945247): proteasome subunit alpha type-7 [K02731; EC 3.4.25.1]
  PSMA8 (100952583): proteasome subunit alpha type-7-like isoform X1 [K02731; EC 3.4.25.1]
  PSMB1 (100959032): proteasome subunit beta type-1 [K02732; EC 3.4.25.1]
  PSMB2 (100953758): proteasome subunit beta type-2 [K02734; EC 3.4.25.1]
  PSMB3 (100941738): proteasome subunit beta type-3 [K02735; EC 3.4.25.1]
  100964077: LOW QUALITY PROTEIN: proteasome subunit beta type-3-like [K02735; EC 3.4.25.1]
  105886609: proteasome subunit beta type-3 [K02735; EC 3.4.25.1]
  PSMB4 (100942655): proteasome subunit beta type-4 [K02736; EC 3.4.25.1]
  PSMB5 (100960749): proteasome subunit beta type-5 [K02737; EC 3.4.25.1]
  PSMB6 (100956915): proteasome subunit beta type-6 [K02738; EC 3.4.25.1]
  PSMB7 (100943621): proteasome subunit beta type-7 [K02739; EC 3.4.25.1]
  UBA52 (100960616): ubiquitin-60S ribosomal protein L40 [K02927]
  100944913: LOW QUALITY PROTEIN: ubiquitin-40S ribosomal protein S27a-like [K02977]
  RPS27A (100959324): ubiquitin-40S ribosomal protein S27a [K02977]
  PSMD2 (100945869): 26S proteasome non-ATPase regulatory subunit 2 [K03028]
  PSMD4 (100944351): 26S proteasome non-ATPase regulatory subunit 4 isoform X2 [K03029]
  PSMD14 (100941685): 26S proteasome non-ATPase regulatory subunit 14 [K03030]
  PSMD8 (100960187): 26S proteasome non-ATPase regulatory subunit 8 [K03031]
  PSMD1 (100965008): LOW QUALITY PROTEIN: 26S proteasome non-ATPase regulatory subunit 1 [K03032]
  PSMD3 (100952064): 26S proteasome non-ATPase regulatory subunit 3 [K03033]
  PSMD12 (100966239): 26S proteasome non-ATPase regulatory subunit 12 [K03035]
  PSMD11 (100950546): 26S proteasome non-ATPase regulatory subunit 11 [K03036]
  PSMD6 (100952591): 26S proteasome non-ATPase regulatory subunit 6 isoform X1 [K03037]
  PSMD7 (100951878): 26S proteasome non-ATPase regulatory subunit 7 [K03038]
  100955990: 26S proteasome non-ATPase regulatory subunit 7-like [K03038]
  PSMD13 (100962652): 26S proteasome non-ATPase regulatory subunit 13 [K03039]
  PSMC2 (100957481): 26S proteasome regulatory subunit 7 [K03061]
  100944801: LOW QUALITY PROTEIN: 26S proteasome regulatory subunit 4-like [K03062]
  PSMC1 (100963717): LOW QUALITY PROTEIN: 26S proteasome regulatory subunit 4 [K03062]
  PSMC4 (100961600): 26S proteasome regulatory subunit 6B [K03063]
  PSMC6 (100963843): 26S proteasome regulatory subunit 10B [K03064]
  PSMC3 (100965975): 26S proteasome regulatory subunit 6A [K03065]
  PSMC5 (100943523): 26S proteasome regulatory subunit 8 isoform X2 [K03066]
  UBA1 (100945200): ubiquitin-like modifier-activating enzyme 1 isoform X2 [K03178; EC 6.2.1.45]
  EIF2S1 (100966174): eukaryotic translation initiation factor 2 subunit 1 [K03237]
  100945114: thioredoxin [K03671]
  TXN2 (100962424): thioredoxin [K03671]
  NDUFS1 (100940365): NADH-ubiquinone oxidoreductase 75 kDa subunit, mitochondrial [K03934; EC 7.1.1.2]
  NDUFS2 (100949204): NADH dehydrogenase [ubiquinone] iron-sulfur protein 2, mitochondrial [K03935; EC 7.1.1.2]
  NDUFS3 (100941289): NADH dehydrogenase [ubiquinone] iron-sulfur protein 3, mitochondrial [K03936; EC 7.1.1.2]
  NDUFS4 (100948568): NADH dehydrogenase [ubiquinone] iron-sulfur protein 4, mitochondrial [K03937]
  NDUFS5 (100948138): NADH dehydrogenase [ubiquinone] iron-sulfur protein 5 [K03938]
  NDUFS6 (100966743): NADH dehydrogenase [ubiquinone] iron-sulfur protein 6, mitochondrial [K03939]
  NDUFS7 (100965387): NADH dehydrogenase [ubiquinone] iron-sulfur protein 7, mitochondrial isoform X2 [K03940; EC 7.1.1.2]
  NDUFS8 (100962918): NADH dehydrogenase [ubiquinone] iron-sulfur protein 8, mitochondrial [K03941; EC 7.1.1.2]
  NDUFV1 (100964599): NADH dehydrogenase [ubiquinone] flavoprotein 1, mitochondrial [K03942; EC 7.1.1.2]
  NDUFV2 (100942143): NADH dehydrogenase [ubiquinone] flavoprotein 2, mitochondrial [K03943; EC 7.1.1.2]
  NDUFV3 (100966177): NADH dehydrogenase [ubiquinone] flavoprotein 3, mitochondrial [K03944]
  111722776: NADH dehydrogenase [ubiquinone] 1 alpha subcomplex subunit 1-like [K03945]
  111723421: NADH dehydrogenase [ubiquinone] 1 alpha subcomplex subunit 1-like [K03945]
  111724308: NADH dehydrogenase [ubiquinone] 1 alpha subcomplex subunit 1-like [K03945]
  111725086: NADH dehydrogenase [ubiquinone] 1 alpha subcomplex subunit 1-like [K03945]
  NDUFA1 (111727526): NADH dehydrogenase [ubiquinone] 1 alpha subcomplex subunit 1 [K03945]
  NDUFA2 (100952131): NADH dehydrogenase [ubiquinone] 1 alpha subcomplex subunit 2 [K03946]
  NDUFA3 (105888171): NADH dehydrogenase [ubiquinone] 1 alpha subcomplex subunit 3 [K03947]
  COXFA4 (100940452): cytochrome c oxidase subunit NDUFA4 [K03948]
  COXFA4L2 (100951984): NADH dehydrogenase [ubiquinone] 1 alpha subcomplex subunit 4-like 2 [K03948]
  111722661: cytochrome c oxidase subunit NDUFA4-like [K03948]
  NDUFA5 (100940934): NADH dehydrogenase [ubiquinone] 1 alpha subcomplex subunit 5 [K03949]
  100946430: NADH dehydrogenase [ubiquinone] 1 alpha subcomplex subunit 5 [K03949]
  NDUFA6 (100953933): NADH dehydrogenase [ubiquinone] 1 alpha subcomplex subunit 6 [K03950]
  NDUFA7 (105887348): NADH dehydrogenase [ubiquinone] 1 alpha subcomplex subunit 7 [K03951]
  NDUFA8 (100962441): NADH dehydrogenase [ubiquinone] 1 alpha subcomplex subunit 8 [K03952]
  NDUFA9 (100960301): NADH dehydrogenase [ubiquinone] 1 alpha subcomplex subunit 9, mitochondrial [K03953]
  NDUFA10 (100942336): NADH dehydrogenase [ubiquinone] 1 alpha subcomplex subunit 10, mitochondrial isoform X2 [K03954]
  NDUFAB1 (100942324): acyl carrier protein, mitochondrial [K03955]
  NDUFA11 (100940967): NADH dehydrogenase [ubiquinone] 1 alpha subcomplex subunit 11 [K03956]
  NDUFB1 (105886827): LOW QUALITY PROTEIN: NADH dehydrogenase [ubiquinone] 1 beta subcomplex subunit 1 [K03957]
  NDUFB2 (100943147): NADH dehydrogenase [ubiquinone] 1 beta subcomplex subunit 2, mitochondrial [K03958]
  NDUFB3 (100950170): NADH dehydrogenase [ubiquinone] 1 beta subcomplex subunit 3 [K03959]
  NDUFB4 (100951164): NADH dehydrogenase [ubiquinone] 1 beta subcomplex subunit 4 [K03960]
  NDUFB5 (100952107): NADH dehydrogenase [ubiquinone] 1 beta subcomplex subunit 5, mitochondrial [K03961]
  NDUFB6 (100964200): NADH dehydrogenase [ubiquinone] 1 beta subcomplex subunit 6 [K03962]
  NDUFB7 (100961354): NADH dehydrogenase [ubiquinone] 1 beta subcomplex subunit 7 [K03963]
  NDUFB8 (100947647): NADH dehydrogenase [ubiquinone] 1 beta subcomplex subunit 8, mitochondrial [K03964]
  NDUFB9 (100956958): NADH dehydrogenase [ubiquinone] 1 beta subcomplex subunit 9 isoform X2 [K03965]
  NDUFB10 (100954930): NADH dehydrogenase [ubiquinone] 1 beta subcomplex subunit 10 [K03966]
  NDUFC1 (100944722): NADH dehydrogenase [ubiquinone] 1 subunit C1, mitochondrial [K03967]
  NDUFC2 (100948336): NADH dehydrogenase [ubiquinone] 1 subunit C2 [K03968]
  DRD1 (100967027): D(1A) dopamine receptor [K04144]
  DRD2 (100940737): dopamine receptor D2 [K04145]
  GPR37 (100965298): prosaposin receptor [K04243]
  ADORA2A (100957818): adenosine receptor A2a [K04266]
  PRKACA (100964083): cAMP-dependent protein kinase catalytic subunit alpha isoform X1 [K04345; EC 2.7.11.11]
  PRKACB (100966533): cAMP-dependent protein kinase catalytic subunit beta isoform X1 [K04345; EC 2.7.11.11]
  ATF4 (100940993): cyclic AMP-dependent transcription factor ATF-4 [K04374]
  MAPT (100951532): microtubule-associated protein tau isoform X2 [K04380]
  CASP9 (100957904): caspase-9 isoform X1 [K04399; EC 3.4.22.62]
  MAP3K5 (100943232): mitogen-activated protein kinase kinase kinase 5 isoform X1 [K04426; EC 2.7.11.25]
  MAPK9 (100957169): mitogen-activated protein kinase 9 isoform X1 [K04440; EC 2.7.11.24]
  MAPK10 (100960275): mitogen-activated protein kinase 10 isoform X1 [K04440; EC 2.7.11.24]
  MAPK8 (100967053): mitogen-activated protein kinase 8 isoform X1 [K04440; EC 2.7.11.24]
  TP53 (100963622): cellular tumor antigen p53 [K04451]
  DDIT3 (100956595): DNA damage-inducible transcript 3 protein [K04452]
  CAMK2G (100941825): calcium/calmodulin-dependent protein kinase type II subunit gamma [K04515; EC 2.7.11.17]
  CAMK2A (100950655): calcium/calmodulin-dependent protein kinase type II subunit alpha isoform X1 [K04515; EC 2.7.11.17]
  CAMK2B (100955681): calcium/calmodulin-dependent protein kinase type II subunit beta isoform X2 [K04515; EC 2.7.11.17]
  CAMK2D (100956846): calcium/calmodulin-dependent protein kinase type II subunit delta isoform X2 [K04515; EC 2.7.11.17]
  SNCA (100954821): alpha-synuclein [K04528]
  100940843: ubiquitin-conjugating enzyme E2 L3-like [K04552; EC 2.3.2.23]
  100948747: ubiquitin-conjugating enzyme E2 L3-like [K04552; EC 2.3.2.23]
  100949391: ubiquitin-conjugating enzyme E2 L3-like isoform X1 [K04552; EC 2.3.2.23]
  UBE2L3 (100952684): ubiquitin-conjugating enzyme E2 L3 [K04552; EC 2.3.2.23]
  100965641: ubiquitin-conjugating enzyme E2 L3-like isoform X1 [K04552; EC 2.3.2.23]
  105886449: ubiquitin-conjugating enzyme E2 L3-like [K04552; EC 2.3.2.23]
  UBE2L6 (100966419): ubiquitin/ISG15-conjugating enzyme E2 L6 [K04553; EC 2.3.2.23]
  UBE2J2 (100959444): ubiquitin-conjugating enzyme E2 J2 [K04554; EC 2.3.2.23]
  UBE2G2 (100944017): ubiquitin-conjugating enzyme E2 G2 [K04555; EC 2.3.2.23]
  PRKN (100965001): E3 ubiquitin-protein ligase parkin [K04556; EC 2.3.2.31]
  SEPTIN5 (100944151): septin-5 [K04557]
  SNCAIP (100958124): synphilin-1 [K04558]
  SOD1 (100948748): superoxide dismutase [Cu-Zn] [K04565; EC 1.15.1.1]
  100952149: superoxide dismutase [Cu-Zn]-like [K04565; EC 1.15.1.1]
  100957400: superoxide dismutase [Cu-Zn]-like [K04565; EC 1.15.1.1]
  BCL2L1 (100953032): bcl-2-like protein 1 [K04570]
  GNAI3 (100945007): guanine nucleotide-binding protein G(k) subunit alpha [K04630]
  GNAI1 (100962000): guanine nucleotide-binding protein G(i) subunit alpha-1 isoform X2 [K04630]
  GNAI2 (100962114): guanine nucleotide-binding protein G(i) subunit alpha-2 [K04630]
  100966244: neuroendocrine secretory protein 55 [K04632]
  100966563: guanine nucleotide-binding protein G(s) subunit alpha isoforms XLas isoform X1 [K04632]
  GNAL (100965453): guanine nucleotide-binding protein G(olf) subunit alpha isoform X2 [K04633]
  ITPR1 (100964437): inositol 1,4,5-trisphosphate receptor type 1 isoform X1 [K04958]
  ITPR2 (100954512): inositol 1,4,5-trisphosphate receptor type 2 [K04959]
  ITPR3 (100942290): inositol 1,4,5-trisphosphate receptor type 3 [K04960]
  RYR3 (100956289): ryanodine receptor 3 [K04963]
  SLC6A3 (100965905): sodium-dependent dopamine transporter [K05036]
  UCHL1 (100943608): ubiquitin carboxyl-terminal hydrolase isozyme L1 [K05611; EC 3.4.19.12]
  NFE2L2 (100962266): nuclear factor erythroid 2-related factor 2 isoform X1 [K05638]
  PARK7 (100949675): protein/nucleic acid deglycase DJ-1 [K05687; EC 3.5.1.124]
  PINK1 (100955399): serine/threonine-protein kinase PINK1, mitochondrial isoform X1 [K05688; EC 2.7.11.1]
  VDAC1 (100948868): voltage-dependent anion-selective channel protein 1 [K05862]
  SLC25A5 (100942104): ADP/ATP translocase 2 [K05863]
  SLC25A31 (100945918): ADP/ATP translocase 4 [K05863]
  SLC25A6 (100958276): ADP/ATP translocase 3 [K05863]
  SLC25A4 (100959761): ADP/ATP translocase 1 [K05863]
  MFN2 (100962687): mitofusin-2 [K06030; EC 3.6.5.-]
  ADRM1 (100947028): proteasomal ubiquitin receptor ADRM1 [K06691]
  PSMD9 (100961345): 26S proteasome non-ATPase regulatory subunit 9 isoform X1 [K06693]
  TUBAL3 (100941549): tubulin alpha chain-like 3 [K07374]
  TUBA4A (100942888): tubulin alpha-4A chain isoform X1 [K07374]
  100946318: tubulin alpha-1A chain [K07374]
  100947302: tubulin alpha-1B chain-like [K07374]
  100954785: tubulin alpha-3 chain-like [K07374]
  100963795: tubulin alpha-3 chain-like [K07374]
  100963937: LOW QUALITY PROTEIN: tubulin alpha chain-like [K07374]
  TUBA8 (100967214): tubulin alpha-8 chain [K07374]
  TUBB1 (100941657): tubulin beta-1 chain isoform X2 [K07375]
  TUBB4A (100944974): tubulin beta-4A chain isoform X10 [K07375]
  100945316: tubulin beta-3 chain [K07375]
  TUBB2B (100946820): tubulin beta-2B chain [K07375]
  100950590: tubulin beta chain-like [K07375]
  TUBB (100951977): tubulin beta chain [K07375]
  TUBB6 (100964834): tubulin beta-6 chain [K07375]
  TUBB4B (105887445): tubulin beta-4B chain [K07375]
  ADCY5 (100942320): LOW QUALITY PROTEIN: adenylate cyclase type 5 [K08045; EC 4.6.1.1]
  SLC18A1 (100947676): chromaffin granule amine transporter isoform X1 [K08155]
  SLC18A2 (100960769): synaptic vesicular amine transporter [K08155]
  HTRA2 (100965412): serine protease HTRA2, mitochondrial [K08669; EC 3.4.21.108]
  100946237: cytochrome c [K08738]
  100951508: cytochrome c [K08738]
  100952744: cytochrome c [K08738]
  100961637: cytochrome c [K08738]
  UBB (100966138): LOW QUALITY PROTEIN: polyubiquitin-B [K08770]
  LRRK2 (100952425): leucine-rich repeat serine/threonine-protein kinase 2 [K08844; EC 2.7.11.1]
  ERN1 (100942489): serine/threonine-protein kinase/endoribonuclease IRE1 isoform X1 [K08852; EC 2.7.11.1, 3.1.26.-]
  EIF2AK3 (100945512): eukaryotic translation initiation factor 2-alpha kinase 3 isoform X1 [K08860; EC 2.7.11.1]
  XBP1 (100960586): LOW QUALITY PROTEIN: X-box-binding protein 1 [K09027]
  ATF6 (100945547): cyclic AMP-dependent transcription factor ATF-6 alpha [K09054]
  TRAP1 (100959027): TNF receptor-associated protein 1 [K09488]
  HSPA5 (100946481): 78 kDa glucose-regulated protein [K09490; EC 5.6.1.10]
  PPIF (100960533): peptidyl-prolyl cis-trans isomerase F, mitochondrial [K09565; EC 5.2.1.8]
  KIF5C (100946006): kinesin heavy chain isoform X1 [K10396; EC 5.6.1.3]
  KIF5A (100946935): kinesin heavy chain [K10396; EC 5.6.1.3]
  KIF5B (100957718): kinesin-1 heavy chain [K10396; EC 5.6.1.3]
  KLC2 (100953912): kinesin light chain 2 isoform X2 [K10407]
  KLC1 (100954622): kinesin light chain 1 isoform X9 [K10407]
  KLC4 (100958066): kinesin light chain 4 [K10407]
  KLC3 (100963982): kinesin light chain 3 [K10407]
  KEAP1 (100960934): kelch-like ECH-associated protein 1 [K10456]
  UBE2G1 (100942022): ubiquitin-conjugating enzyme E2 G1 [K10575; EC 2.3.2.23]
  UBE2J1 (100941067): ubiquitin-conjugating enzyme E2 J1 [K10578; EC 2.3.2.23]
  UBA7 (100958766): ubiquitin-like modifier-activating enzyme 7 [K10698; EC 6.2.1.45]
  SEM1 (100961050): 26S proteasome complex subunit SEM1 [K10881]
  NDUFB11 (100951085): NADH dehydrogenase [ubiquinone] 1 beta subcomplex subunit 11, mitochondrial isoform X2 [K11351]
  100952930: NADH dehydrogenase [ubiquinone] 1 beta subcomplex subunit 11, mitochondrial-like [K11351]
  NDUFA12 (100941628): NADH dehydrogenase [ubiquinone] 1 alpha subcomplex subunit 12 [K11352]
  NDUFA13 (100941484): NADH dehydrogenase [ubiquinone] 1 alpha subcomplex subunit 13 [K11353]
  SLC39A3 (100948083): solute carrier family 39 (zinc transporter), member 1/2/3 [K14709]
  SLC39A1 (100956046): solute carrier family 39 (zinc transporter), member 1/2/3 [K14709]
  SLC39A4 (100960656): solute carrier family 39 (zinc transporter), member 4 [K14710]
  SLC39A5 (100942607): solute carrier family 39 (zinc transporter), member 5 [K14711]
  SLC39A6 (100951001): solute carrier family 39 (zinc transporter), member 6 [K14712]
  SLC39A7 (100962471): solute carrier family 39 (zinc transporter), member 7 [K14713]
  SLC39A8 (100950746): zinc transporter ZIP8 [K14714]
  SLC39A9 (100959787): solute carrier family 39 (zinc transporter), member 9 [K14715]
  SLC39A10 (100962697): solute carrier family 39 (zinc transporter), member 10 [K14716]
  SLC39A11 (100959945): solute carrier family 39 (zinc transporter), member 11 [K14717]
  SLC39A13 (100965658): solute carrier family 39 (zinc transporter), member 13 [K14719]
  SLC39A14 (100941581): zinc transporter ZIP14 isoform X2 [K14720]
  VDAC2 (100962937): voltage-dependent anion-selective channel protein 2 isoform X1 [K15040]
  VDAC3 (100945532): voltage-dependent anion-selective channel protein 3 [K15041]
  MCU (100950265): calcium uniporter protein, mitochondrial isoform X1 [K20858]
  DUSP1 (100945193): dual specificity protein phosphatase 1 [K21278; EC 3.1.3.16, 3.1.3.48]
  MFN1 (100961652): mitofusin 1 [K21356; EC 3.6.5.-]
  SLC11A2 (100948411): natural resistance-associated macrophage protein 2 isoform X3 [K21398]
